# O-Antigen repeat unit biosynthesis - Providencia alcalifaciens
KEGG pathway pala00542
Organism: Providencia alcalifaciens (Prokaryotes > Bacteria > Enterobacteria > Providencia)
The steps and any description are KEGG's general ones. This genome's genes are matched to them by orthology.
Class: Metabolism > Glycan biosynthesis and metabolism

[Genes]
  CO695_05715: UDP-N-acetylglucosamine--undecaprenyl-phosphate N-acetylglucosaminephosphotransferase [K02851; EC 2.7.8.33, 2.7.8.35]
